One subsystem of 1229621.4 (emmamglass/ProbioticsAndWomensHealth), a genome-scale metabolic model of Anaerostipes rhamnosivorans: 7 reactions and 23 genes.
The model file names no subsystems; reactions are grouped by the subsystem or pathway that their identifiers have in BiGG, VMH, KEGG or MetaCyc, so a group may be only a fragment of its pathway.
Identifiers like sld:T261_5247 are KEGG genes, often of other species, which seem to stand in for this genome's matching genes.

- scyllo-Inositol + NADP ⇌ 2-Inosose + NADPH + H+ in the cytosol. scyllo-inositol:NADP+ oxidoreductase (EC 1.1.1.-, 1.1.1.371), encoded by sld:T261_5247 or cai:Caci_1107 or arf:AR1Y2_2751 or arf:AR1Y2_2515.
- 2-Inosose → DKDI + H2O in the cytosol. 2,4,6/3,5-Pentahydroxycyclohexanone hydro-lyase (EC 4.2.1.44), encoded by arf:AR1Y2_0345 or arf:AR1Y2_3517 or arf:AR1Y2_1060 or ppar:A8F97_03700 or arf:AR1Y2_0729 or cmi:CMM_0794.
- (2R,3R,4S,5S,6R)-2,3,4,5,6-pentahydroxycyclohexanone ⇌ 2-Inosose in the cytosol. 2,4,6/3,5-pentahydroxycyclohexanone 2-isomerase (EC 5.3.99.-, 5.3.99.11), encoded by arf:AR1Y2_1058.
- (+)-chiro-inositol + NAD ⇌ (2R,3R,4S,5S,6R)-2,3,4,5,6-pentahydroxycyclohexanone + NADH + H+ in the cytosol. D-Chiro-Inositol:Nad+ Oxidoreductase (EC 1.1.1.18, 1.1.1.369), encoded by arf:AR1Y2_0317 or arf:AR1Y2_1057 or arf:AR1Y2_2785 or arf:AR1Y2_1093 or arf:AR1Y2_1010 or arf:AR1Y2_0342 or byl:A4V09_15275 or crs:FQB35_04025 or and:GRQ40_11115.
- 5-Deoxy glucuronic acid + H+ → DKDI + H2O in the cytosol. 3D-(3,5/4)-Trihydroxycyclohexane-1,2-Dione Acylhydrolase (Decyclizing) (EC 3.7.1.-, 3.7.1.22), encoded by arf:AR1Y2_1105.
- 5-Dehydro-2-deoxy-D-gluconate + ATP ⇌ DKHP + ADP + H+ in the cytosol. ATP:5-dehydro-2-deoxy-D-gluconate 6-phosphotransferase (EC 2.7.1.92), encoded by arf:AR1Y2_1104.
- 5-Deoxy glucuronic acid ⇌ DKH in the cytosol. 5-Deoxy-Glucuranate Isomerase (EC 5.3.1.-), encoded by arf:AR1Y2_1106.

Genes: sld:T261_5247, cai:Caci_1107, arf:AR1Y2_2751, arf:AR1Y2_2515, arf:AR1Y2_0317, arf:AR1Y2_1057, arf:AR1Y2_2785, arf:AR1Y2_1093, arf:AR1Y2_1010, arf:AR1Y2_0342, byl:A4V09_15275, crs:FQB35_04025, and:GRQ40_11115, arf:AR1Y2_1105, arf:AR1Y2_0345, arf:AR1Y2_3517, arf:AR1Y2_1060, ppar:A8F97_03700, arf:AR1Y2_0729, cmi:CMM_0794, arf:AR1Y2_1104, arf:AR1Y2_1058, arf:AR1Y2_1106

Subsystem: Inositol phosphate metabolism